RNA biosynthesis > RNA polymerase II-dependent transcription > transcription co-activation > SAGA complex > DUB histone deubiquitinating module > component SGF11
Lupinus albus, MapMan bin assignment (PLAZA 5.0)

Identifier: 15.3.4.3.2.1
Parent bin: RNA biosynthesis > RNA polymerase II-dependent transcription > transcription co-activation > SAGA complex > DUB histone deubiquitinating module

Genes assigned to this bin (2):
- Lalb_Chr18g0051191
- Lalb_Chr20g0114841
